Organism: Alternaria burnsii. Proteins placed by automatic annotation (unreviewed entries).

Sub-pathway: glutathione from L-cysteine and L-glutamate
Step 2 of 2: glutathione synthase (EC 6.3.2.3). Genes: GT037_010484 (A0A8H7EB45)
  gamma-L-glutamyl-L-cysteine + glycine + ATP = glutathione + ADP + phosphate + H(+) [RHEA:13557]

Not placed at a step:
Other members. Genes: GT037_002388 (A0A8H7BF96), GT037_007429 (A0A8H7EEF7)

Pathway: glutathione biosynthesis (sulfur metabolism) in Alternaria burnsii.
